# Predicted complex C2CD4A-KRABD2-MZF1-PGBD1 and others
Organism: Homo sapiens
Complex Portal accession: CPX-25136

Components:
- ZNF197 (Zinc finger protein 197, UniProt O14709)
- ZNF213 (Zinc finger protein 213, UniProt O14771)
- ZNF263 (Zinc finger protein 263, UniProt O14978)
- ZSCAN9 (Zinc finger and SCAN domain-containing protein 9, UniProt O15535)
- ZNF500 (Zinc finger protein 500, UniProt O60304)
- ZNF202 (Zinc finger protein 202, UniProt O95125)
- ZSCAN22 (Zinc finger and SCAN domain-containing protein 22, UniProt P10073)
- ZNF18 (Zinc finger protein 18, UniProt P17022)
- ZNF24 (Zinc finger protein 24, UniProt P17028)
- ZKSCAN1 (Zinc finger protein with KRAB and SCAN domains 1, UniProt P17029)
- ZSCAN20 (Zinc finger and SCAN domain-containing protein 20, UniProt P17040)
- MZF1 (Myeloid zinc finger 1, UniProt P28698)
- ZNF165 (Zinc finger protein 165, UniProt P49910)
- SCAND1 (SCAN domain-containing protein 1, UniProt P57086)
- ZNF174 (Zinc finger protein 174, UniProt Q15697)
- ZKSCAN8 (Zinc finger protein with KRAB and SCAN domains 8, UniProt Q15776)
- ZSCAN23 (Zinc finger and SCAN domain-containing protein 23, UniProt Q3MJ62)
- ZNF394 (Zinc finger protein 394, UniProt Q53GI3)
- ZKSCAN2 (Zinc finger protein with KRAB and SCAN domains 2, UniProt Q63HK3)
- SCAND3 (SCAN domain-containing protein 3, UniProt Q6R2W3)
- KRABD2 (KRAB domain-containing protein 2, UniProt Q6ZNG9)
- ZSCAN30 (Zinc finger and SCAN domain-containing protein 30, UniProt Q86W11)
- ZSCAN29 (Zinc finger and SCAN domain-containing protein 29, UniProt Q8IWY8)
- ZNF444 (Zinc finger protein 444, UniProt Q8N0Y2)
- ZSCAN1 (Zinc finger and SCAN domain-containing protein 1, UniProt Q8NBB4)
- C2CD4A (C2 calcium-dependent domain-containing protein 4A, UniProt Q8NCU7)
- ZNF397 (Zinc finger protein 397, UniProt Q8NF99)
- ZSCAN18 (Zinc finger and SCAN domain-containing protein 18, UniProt Q8TBC5)
- ZNF483 (Zinc finger protein 483, UniProt Q8TF39)
- ZKSCAN4 (Zinc finger protein with KRAB and SCAN domains 4, UniProt Q969J2)
- ZNF496 (Zinc finger protein 496, UniProt Q96IT1)
- PGBD1 (PiggyBac transposable element-derived protein 1, UniProt Q96JS3)
- ZNF396 (Zinc finger protein 396, UniProt Q96N95)
- ZKSCAN3 (Zinc finger protein with KRAB and SCAN domains 3, UniProt Q9BRR0)
- ZSCAN16 (Zinc finger and SCAN domain-containing protein 16, UniProt Q9H4T2)
- ZNF446 (Zinc finger protein 446, UniProt Q9NWS9)
- ZSCAN32 (Zinc finger and SCAN domain-containing protein 32, UniProt Q9NX65)
- ZKSCAN7 (Zinc finger protein with KRAB and SCAN domains 7, UniProt Q9P0L1)
- ZNF215 (Zinc finger protein 215, UniProt Q9UL58)
- ZNF232 (Zinc finger protein 232, UniProt Q9UNY5)
- ZKSCAN5 (Zinc finger protein with KRAB and SCAN domains 5, UniProt Q9Y2L8)
- ZSCAN21 (Zinc finger and SCAN domain-containing protein 21, UniProt Q9Y5A6)

hu.MAP: huMAP3_14807.1
Evidence: machine learning method evidence used in automatic assertion (ECO:0008004)